Organism: Utricularia gibba
Source: MapMan bin assignment (PLAZA 5.0)

Genes assigned to this bin (4):
unitig_744.g24376 unitig_899.g15096 unitig_747.g21893 unitig_899.g15095

MapMan bin: Lipid metabolism > galactolipid and sulfolipid biosynthesis > monogalactosyldiacylglycerol synthase (MGD)
Identifier: 5.3.2
Parent bin: Lipid metabolism > galactolipid and sulfolipid biosynthesis
